# Basal transcription factors - Natrinema thermotolerans
KEGG pathway hjt03022
Organism: Natrinema thermotolerans (Prokaryotes > Archaea > Methanobacteriota > Natrinema)
Projected from a reference pathway through KEGG orthologs, so not all of it need apply to this organism.
Class: Genetic Information Processing > Transcription

[Genes]
DVR14_00305: transcription initiation factor IIB 3 [K03124]
DVR14_01770: transcription initiation factor IIB 2 [K03124]
DVR14_06650: transcription initiation factor IIB 2 [K03124]
DVR14_07640: transcription initiation factor IIB 3 [K03124]
DVR14_08460: transcription initiation factor IIB family protein [K03124]
DVR14_15200: transcription initiation factor IIB 2 [K03124]
DVR14_15580: transcription initiation factor IIB 3 [K03124]
DVR14_17155: hypothetical protein [K03124]
DVR14_17695: transcription initiation factor IIB 3 [K03124]
DVR14_18915: transcription initiation factor IIB 2 [K03124]
DVR14_21285: hypothetical protein [K03124]
DVR14_21825: transcription initiation factor IIB 3 [K03124]
DVR14_23050: transcription initiation factor IIB 2 [K03124]
DVR14_24530: transcription initiation factor IIB family protein [K03124]
DVR14_09980: TATA-box-binding protein [K03120]
DVR14_03320: transcription factor [K03136]
DVR14_15575: DEAD/DEAH box helicase [K10843; EC 5.6.2.4]
DVR14_08545: ATP-dependent DNA helicase [K10844; EC 5.6.2.3]
DVR14_09395: ATP-dependent DNA helicase [K10844; EC 5.6.2.3]
